Organism: Caballeronia hypogeia. Proteins placed by automatic annotation (unreviewed entries).

Other members. Genes: lspA (AWB79_01724, A0A158A1U3)

Pathway: lipoprotein biosynthesis (signal peptide cleavage) (protein modification) in Caballeronia hypogeia.
